EMBL GEMs Pantoea alhagi LTYR 11Z: Murein Recycling
Organism: Pantoea alhagi LTYR 11Z
35 reactions and 36 genes.
The model file names no subsystems; reactions are grouped by the subsystem or pathway that their identifiers have in BiGG, VMH, KEGG or MetaCyc, so a group may be only a fragment of its pathway.

- D-Alanyl-D-alanine + H2O -> 2 D-Alanine in the cytosol. D-alanine-D-alanine dipeptidase (EC 3.4.13.22), encoded by WP_085070331.1.
- H2O + Two disacharide linked murein units, tripeptide crosslinked tetrapeptide (A2pm->D-ala) (middle of chain) -> Two linked disacharide tetrapeptide and tripeptide murein units (uncrosslinked, middle of chain) in the periplasm. Murein D,D-endopeptidase (murein3px4p) (periplasm), encoded by WP_085067512.1 or WP_085070968.1 or WP_085072234.1.
- Two linked disacharide tetrapeptide and tripeptide murein units (uncrosslinked, middle of chain) -> N-Acetyl-D-glucosamine(anhydrous)N-Acetylmuramyl-tripeptide + N-Acetyl-D-glucosamine(anhydrous)N-Acetylmuramyl-tetrapeptide in the periplasm. Murein lytic transglycosylase (murein4p3p) (periplasm), encoded by WP_085067888.1 or WP_085068157.1 or WP_085070175.1 or WP_085070356.1 or WP_085070675.1 or WP_085071135.1 or WP_085071941.1 or WP_085072223.1.
- N-Acetyl-D-glucosamine(anhydrous)N-Acetylmuramyl-tripeptide + H2O -> L-alanine-D-glutamate-meso-2,6-diaminoheptanedioate + N-Acetyl-D-glucosamine(anhydrous)N-Acetylmuramic acid in the periplasm. N-Acetyl-D-glucosamine(anhydrous)N-Acetylmuramyl-tripeptide amidase (periplasm), encoded by WP_085069862.1 or WP_085070354.1 or WP_085070890.1.
- ATP [cytosol] + H2O [cytosol] + L-alanine-D-glutamate-meso-2,6-diaminoheptanedioate [periplasm] -> L-alanine-D-glutamate-meso-2,6-diaminoheptanedioate [cytosol] + ADP [cytosol] + H+ [cytosol] + Phosphate [cytosol]. Tripeptide (LalaDgluMdap) transport via ABC system (periplasm), encoded by WP_085071578.1 and WP_085071579.1 and WP_085071580.1 and WP_085071581.1 and WP_085071649.1.
- L-alanine-D-glutamate-meso-2,6-diaminoheptanedioate + H2O -> Meso-2,6-Diaminoheptanedioate + L-alanine-D-glutamate in the cytosol. L-alanyl-gamma-D-glutamyl-meso-diaminopimelate hydrolase, encoded by WP_085072351.1.
- L-alanine-D-glutamate <-> L-alanine-L-glutamate in the cytosol. L-alanyl-gamma-glutamate epimerase (EC 5.1.1.20), encoded by WP_085071648.1.
- L-alanine-L-glutamate + H2O -> L-Alanine + L-Glutamate in the cytosol. L-alanyl-gamma-L-glutamate peptidase (EC 3.4.13.18), encoded by WP_085067844.1.
- L-alanine-D-glutamate-meso-2,6-diaminoheptanedioate + ATP + UDP-N-acetylmuramate -> ADP + H+ + Phosphate + UDP-N-acetylmuramoyl-L-alanyl-D-gamma-glutamyl-meso-2,6-diaminopimelate in the cytosol. UDP-N-acetylmuramate:L-alanyl-gamma-D-glutamyl-meso-diaminopimelate ligase, encoded by WP_085069912.1.
- N-Acetyl-D-glucosamine(anhydrous)N-Acetylmuramic acid [periplasm] + H+ [periplasm] -> N-Acetyl-D-glucosamine(anhydrous)N-Acetylmuramic acid [cytosol] + H+ [cytosol]. GlcNAc-anhMurNAc transport in via proton symport (periplasm), encoded by WP_085067715.1.
- N-Acetyl-D-glucosamine(anhydrous)N-Acetylmuramic acid + H2O -> N-Acetyl-D-glucosamine + 1,6-anhydrous-N-Acetylmuramate in the cytosol. N-Acetyl-D-glucosamine(anhydrous)N-Acetylmuramyl beta -1,4-N-acetylglucosaminidase, encoded by WP_085072091.1.
- N-Acetyl-D-glucosamine + ATP -> N-Acetyl-D-glucosamine 6-phosphate + ADP + H+ in the cytosol. N-acetylglucosamine kinase (EC 2.7.1.59), encoded by WP_085072081.1.
- 1,6-anhydrous-N-Acetylmuramate + ATP + H2O -> N-acetylmuramate 6-phosphate + ADP + H+ in the cytosol. 1,6-anhydrous-N-Acetylmuramate kinase, encoded by WP_085071808.1.
- N-Acetyl-D-glucosamine(anhydrous)N-Acetylmuramyl-tripeptide [periplasm] + H+ [periplasm] -> N-Acetyl-D-glucosamine(anhydrous)N-Acetylmuramyl-tripeptide [cytosol] + H+ [cytosol]. GlcNAc-anhMurNAc tripeptide transport in via proton symport (periplasm), encoded by WP_085067715.1.
- N-Acetyl-D-glucosamine(anhydrous)N-Acetylmuramyl-tripeptide + H2O -> L-alanine-D-glutamate-meso-2,6-diaminoheptanedioate + N-Acetyl-D-glucosamine(anhydrous)N-Acetylmuramic acid in the cytosol. N-Acetyl-D-glucosamine(anhydrous)N-Acetylmuramyl-tripeptide amidase, encoded by WP_085067446.1 or WP_085067985.1.
- N-Acetyl-D-glucosamine(anhydrous)N-Acetylmuramyl-tripeptide + H2O -> N-Acetyl-D-glucosamine + 1,6-anhydrous-N-Acetylmuramyl-tripeptide in the cytosol. N-Acetyl-D-glucosamine(anhydrous)N-Acetylmuramyl-tripeptide beta -1,4-N-acetylglucosaminidase, encoded by WP_085072091.1.
- 1,6-anhydrous-N-Acetylmuramyl-tripeptide + H2O -> L-alanine-D-glutamate-meso-2,6-diaminoheptanedioate + 1,6-anhydrous-N-Acetylmuramate in the cytosol. Anhydrous-N-Acetylmuramyl-tripeptide amidase, encoded by WP_085067446.1 or WP_085067985.1.
- N-Acetyl-D-glucosamine(anhydrous)N-Acetylmuramyl-tetrapeptide + H2O -> L-alanine-D-glutamate-meso-2,6-diaminoheptanedioate-D-alanine + N-Acetyl-D-glucosamine(anhydrous)N-Acetylmuramic acid in the periplasm. N-Acetyl-D-glucosamine(anhydrous)N-Acetylmuramyl-tetrapeptide amidase (periplasm), encoded by WP_085069862.1 or WP_085070354.1 or WP_085070890.1.
- ATP [cytosol] + H2O [cytosol] + L-alanine-D-glutamate-meso-2,6-diaminoheptanedioate-D-alanine [periplasm] -> L-alanine-D-glutamate-meso-2,6-diaminoheptanedioate-D-alanine [cytosol] + ADP [cytosol] + H+ [cytosol] + Phosphate [cytosol]. Tetrapeptide (LalaDgluMdapDala) transport via ABC system (periplasm), encoded by WP_085071577.1 and WP_085071578.1 and WP_085071579.1 and WP_085071580.1 and WP_085071581.1.
- L-alanine-D-glutamate-meso-2,6-diaminoheptanedioate-D-alanine + H2O -> L-alanine-D-glutamate-meso-2,6-diaminoheptanedioate + D-Alanine in the cytosol. Tetrapeptide L,D-carboxypeptidase, encoded by WP_085071942.1.
- L-alanine-D-glutamate-meso-2,6-diaminoheptanedioate-D-alanine + ATP + UDP-N-acetylmuramate -> ADP + H+ + Phosphate + UDP-N-acetylmuramoyl-L-alanyl-D-gamma-glutamyl-meso-2,6-diaminopimelate-D-alanine in the cytosol. UDP-N-acetylmuramate:L-alanyl-gamma-D-glutamyl-meso-diaminopimelate-D-alanine ligase, encoded by WP_085069912.1.
- H2O + UDP-N-acetylmuramoyl-L-alanyl-D-gamma-glutamyl-meso-2,6-diaminopimelate-D-alanine -> D-Alanine + UDP-N-acetylmuramoyl-L-alanyl-D-gamma-glutamyl-meso-2,6-diaminopimelate in the cytosol. UDP-N-acetylmuramoyl-L-alanyl-D-gamma-glutamyl-meso-2,6-diaminopimelate-D-alanine L,D-carboxypeptidase, encoded by WP_085071942.1.
- N-Acetyl-D-glucosamine(anhydrous)N-Acetylmuramyl-tetrapeptide [periplasm] + H+ [periplasm] -> N-Acetyl-D-glucosamine(anhydrous)N-Acetylmuramyl-tetrapeptide [cytosol] + H+ [cytosol]. GlcNAc-anhMurNAc tetrapeptide transport in via proton symport (periplasm), encoded by WP_085067715.1.
- N-Acetyl-D-glucosamine(anhydrous)N-Acetylmuramyl-tetrapeptide + H2O -> L-alanine-D-glutamate-meso-2,6-diaminoheptanedioate-D-alanine + N-Acetyl-D-glucosamine(anhydrous)N-Acetylmuramic acid in the cytosol. N-Acetyl-D-glucosamine(anhydrous)N-Acetylmuramyl-tetrapeptide amidase, encoded by WP_085067446.1 or WP_085067985.1.
- N-Acetyl-D-glucosamine(anhydrous)N-Acetylmuramyl-tetrapeptide + H2O -> D-Alanine + N-Acetyl-D-glucosamine(anhydrous)N-Acetylmuramyl-tripeptide in the cytosol. N-Acetyl-D-glucosamine(anhydrous)N-Acetylmuramyl-tetrapeptide L,D-carboxypeptidase, encoded by WP_085071942.1.
- N-Acetyl-D-glucosamine(anhydrous)N-Acetylmuramyl-tetrapeptide + H2O -> N-Acetyl-D-glucosamine + 1,6-anhydrous-N-Acetylmuramyl-tetrapeptide in the cytosol. N-Acetyl-D-glucosamine(anhydrous)N-Acetylmuramyl-tetrapeptide beta -1,4-N-acetylglucosaminidase, encoded by WP_085072091.1.
- 1,6-anhydrous-N-Acetylmuramyl-tetrapeptide + H2O -> L-alanine-D-glutamate-meso-2,6-diaminoheptanedioate-D-alanine + 1,6-anhydrous-N-Acetylmuramate in the cytosol. Anhydrous-N-Acetylmuramyl-tetrapeptide amidase, encoded by WP_085067446.1 or WP_085067985.1.
- 1,6-anhydrous-N-Acetylmuramyl-tetrapeptide + H2O -> D-Alanine + 1,6-anhydrous-N-Acetylmuramyl-tripeptide in the cytosol. Anhydrous-N-Acetylmuramyl-tetrapeptide L,D-carboxypeptidase, encoded by WP_085071942.1.
- H2O + Two disacharide linked murein units, pentapeptide crosslinked tetrapeptide (A2pm->D-ala) (middle of chain) -> Two linked disacharide pentapeptide and tetrapeptide murein units (uncrosslinked, middle of chain) in the periplasm. Murein D,D-endopeptidase (murein5px4p) (periplasm), encoded by WP_085067512.1 or WP_085070968.1 or WP_085072234.1.
- H2O + Three disacharide linked murein units (tetrapeptide crosslinked tetrapeptide (A2pm->D-ala) & tetrapeptide corsslinked tetrapeptide (A2pm->D-ala)) (middle of chain) -> Three disacharide linked murein units (tetrapeptide crosslinked tetrapeptide (A2pm->D-ala), one uncrosslinked tetrapaptide) (middle of chain) in the periplasm. Murein D,D-endopeptidase (murein4px4px4p) (periplasm), encoded by WP_085067512.1 or WP_085070968.1 or WP_085072234.1.
- Three disacharide linked murein units (tetrapeptide crosslinked tetrapeptide (A2pm->D-ala), one uncrosslinked tetrapaptide) (middle of chain) -> N-Acetyl-D-glucosamine(anhydrous)N-Acetylmuramyl-tetrapeptide + Two disacharide linked murein units, tetrapeptide corsslinked tetrapeptide (A2pm->D-ala) (middle of chain) in the periplasm. Murein lytic transglycosylase (murein4px4p4p) (periplasm), encoded by WP_085067888.1 or WP_085068157.1 or WP_085070175.1 or WP_085070356.1 or WP_085070675.1 or WP_085071135.1 or WP_085071941.1 or WP_085072223.1.
- H2O + Two disacharide linked murein units, tetrapeptide corsslinked tetrapeptide (A2pm->D-ala) (middle of chain) -> Two linked disacharide tetrapeptide murein units (uncrosslinked, middle of chain) in the periplasm. Murein D,D-endopeptidase (murein4px4p) (periplasm), encoded by WP_085067512.1 or WP_085070968.1 or WP_085072234.1.
- Two linked disacharide tetrapeptide murein units (uncrosslinked, middle of chain) -> 2 N-Acetyl-D-glucosamine(anhydrous)N-Acetylmuramyl-tetrapeptide in the periplasm. Murein lytic transglycosylase (murein4p4p) (periplasm), encoded by WP_085067888.1 or WP_085068157.1 or WP_085070175.1 or WP_085070356.1 or WP_085070675.1 or WP_085071135.1 or WP_085071941.1 or WP_085072223.1.
- H2O + Two disacharide linked murein units, pentapeptide corsslinked tripeptide (A2pm->A2pm) (middle of chain) -> Two linked disacharide pentapeptide and tripeptide murein units (uncrosslinked, middle of chain) in the periplasm. Murein L,D-endopeptidase (murein5px3p) (periplasm), encoded by WP_085069323.1 or WP_085070806.1 or WP_085071460.1 or WP_085071561.1.
- Two linked disacharide tripeptide murein units (uncrosslinked, middle of chain) -> 2 N-Acetyl-D-glucosamine(anhydrous)N-Acetylmuramyl-tripeptide in the periplasm. Murein lytic transglycosylase (murein3p3p) (periplasm), encoded by WP_085067888.1 or WP_085068157.1 or WP_085070175.1 or WP_085070356.1 or WP_085070675.1 or WP_085071135.1 or WP_085071941.1 or WP_085072223.1.

Genes: WP_085071578.1, WP_085071579.1, WP_085071580.1, WP_085071581.1, WP_085071649.1, WP_085071942.1, WP_085071577.1, WP_085072081.1, WP_085067446.1, WP_085067985.1, WP_085069862.1, WP_085070354.1, WP_085070890.1, WP_085072091.1, WP_085067715.1, WP_085070331.1, WP_085071648.1, WP_085071808.1, WP_085072351.1, WP_085067844.1, WP_085067512.1, WP_085070968.1, WP_085072234.1, WP_085069323.1, WP_085070806.1, WP_085071460.1, WP_085071561.1, WP_085067888.1, WP_085068157.1, WP_085070175.1, WP_085070356.1, WP_085070675.1, WP_085071135.1, WP_085071941.1, WP_085072223.1, WP_085069912.1